# Amino acid metabolism > degradation > branched-chain amino acid > isoleucine

Organism: Malus domestica
Source: MapMan bin assignment (PLAZA 5.0)

Amino acid metabolism > degradation > branched-chain amino acid > isoleucine > 3-hydroxypropionate dehydrogenase (1):
MD05G1271700

Identifier: 4.2.7.7
Parent bin: Amino acid metabolism > degradation > branched-chain amino acid
Child terms with annotated genes: Amino acid metabolism > degradation > branched-chain amino acid > isoleucine > 3-hydroxypropionate dehydrogenase (1)
